4 hydroxyphenylacetate catabolism in Enterovibrio norvegicus DSM 15893
Subsystem of EMBL GEMs Enterovibrio norvegicus DSM 15893, a genome-scale metabolic model of Enterovibrio norvegicus DSM 15893. It holds 5 reactions and 4 genes.
The model file names no subsystems; reactions are grouped by the subsystem or pathway that their identifiers have in BiGG, VMH, KEGG or MetaCyc, so a group may be only a fragment of its pathway.

1. 4 hydroxyphenylacetate 3 monooxygenase nadh, EC 1.14.14.9
   H+ + Nicotinamide adenine dinucleotide - reduced + O2 + 4-Hydroxyphenylacetate -> H2O + Nicotinamide adenine dinucleotide + 3-4-Dihydroxyphenylacetate  (cytosol)
   Genes: thiD [WP_074927366_1]

2. 3 4 dihydroxyphenylacetate 2 3 dioxygenase, EC 1.13.11.15
   O2 + 3-4-Dihydroxyphenylacetate -> H+ + 2-Hydroxy-5-carboxymethylmuconate-Semialdehyde  (cytosol)

3. 4 carboxy 2 hydroxymuconate 6 semialdehyde dehydrogenase, EC 1.2.1.60
   H2O + Nicotinamide adenine dinucleotide + 2-Hydroxy-5-carboxymethylmuconate-Semialdehyde -> 2 H+ + Nicotinamide adenine dinucleotide - reduced + 5-Carboxymethyl-2-hydroxymuconate  (cytosol)
   Genes: BM082_RS01510 [WP_017013908_1] or BM082_RS23040 [WP_074928793_1]

4. 5 carboxymethyl 2 hydroxymuconate delta isomerase, EC 5.3.3.10
   5-Carboxymethyl-2-hydroxymuconate -> 5-Carboxy-2-oxohept-3-enedioate  (cytosol)

5. 5 carboxy 2 oxohept 3 enedioate decarboxylation
   H+ + 5-Carboxy-2-oxohept-3-enedioate -> CO2 + 2-Hydroxyhepta-2-4-dienedioate  (cytosol)
   Genes: BM082_RS10390 [WP_074926864_1]

Genes: BM082_RS01510, BM082_RS23040, thiD, BM082_RS10390